Murein Recycling in Thioalkalivibrio thiocyanoxidans ARh2
Subsystem of EMBL GEMs Thioalkalivibrio thiocyanoxidans ARh2, a genome-scale metabolic model of Thioalkalivibrio thiocyanoxidans ARh2. It holds 27 reactions and 21 genes.
The model file names no subsystems; reactions are grouped by the subsystem or pathway that their identifiers have in BiGG, VMH, KEGG or MetaCyc, so a group may be only a fragment of its pathway.

1. Murein D,D-endopeptidase (murein5px4p) (periplasm) (MDDEP3pp)
   H2O + Two disacharide linked murein units, pentapeptide crosslinked tetrapeptide (A2pm->D-ala) (middle of chain) → Two linked disacharide pentapeptide and tetrapeptide murein units (uncrosslinked, middle of chain)  (periplasm)
   Genes: WP_020008808.1

2. Murein D,D-endopeptidase (murein4px4px4p) (periplasm) (MDDEP4pp)
   H2O + Three disacharide linked murein units (tetrapeptide crosslinked tetrapeptide (A2pm->D-ala) & tetrapeptide corsslinked tetrapeptide (A2pm->D-ala)) (middle of chain) → Three disacharide linked murein units (tetrapeptide crosslinked tetrapeptide (A2pm->D-ala), one uncrosslinked tetrapaptide) (middle of chain)  (periplasm)
   Genes: WP_020008808.1

3. Murein lytic transglycosylase (murein4px4p4p) (periplasm) (MLTGY4pp)
   Three disacharide linked murein units (tetrapeptide crosslinked tetrapeptide (A2pm->D-ala), one uncrosslinked tetrapaptide) (middle of chain) → N-Acetyl-D-glucosamine(anhydrous)N-Acetylmuramyl-tetrapeptide + Two disacharide linked murein units, tetrapeptide corsslinked tetrapeptide (A2pm->D-ala) (middle of chain)  (periplasm)
   Genes: WP_018863560.1 or WP_018865289.1 or WP_019025620.1 or WP_019623436.1 or WP_019624498.1

4. N-Acetyl-D-glucosamine(anhydrous)N-Acetylmuramyl-tetrapeptide amidase (periplasm) (AGM4PApp)
   N-Acetyl-D-glucosamine(anhydrous)N-Acetylmuramyl-tetrapeptide + H2O → L-alanine-D-glutamate-meso-2,6-diaminoheptanedioate-D-alanine + N-Acetyl-D-glucosamine(anhydrous)N-Acetylmuramic acid  (periplasm)
   Genes: WP_018865284.1

5. Tetrapeptide (LalaDgluMdapDala) transport via ABC system (periplasm) (4PEPTabcpp)
   ATP [cytosol] + H2O [cytosol] + L-alanine-D-glutamate-meso-2,6-diaminoheptanedioate-D-alanine [periplasm] → L-alanine-D-glutamate-meso-2,6-diaminoheptanedioate-D-alanine [cytosol] + ADP [cytosol] + H+ [cytosol] + Phosphate [cytosol]

6. UDP-N-acetylmuramate:L-alanyl-gamma-D-glutamyl-meso-diaminopimelate-D-alanine ligase (UM4PL)
   L-alanine-D-glutamate-meso-2,6-diaminoheptanedioate-D-alanine + ATP + UDP-N-acetylmuramate → ADP + H+ + Phosphate + UDP-N-acetylmuramoyl-L-alanyl-D-gamma-glutamyl-meso-2,6-diaminopimelate-D-alanine  (cytosol)
   Genes: WP_019624918.1

7. UDP-N-acetylmuramoyl-L-alanyl-D-gamma-glutamyl-meso-2,6-diaminopimelate-D-alanine L,D-carboxypeptidase (UM4PCP)
   H2O + UDP-N-acetylmuramoyl-L-alanyl-D-gamma-glutamyl-meso-2,6-diaminopimelate-D-alanine → D-Alanine + UDP-N-acetylmuramoyl-L-alanyl-D-gamma-glutamyl-meso-2,6-diaminopimelate  (cytosol)

8. GlcNAc-anhMurNAc transport in via proton symport (periplasm) (AGMt2pp)
   N-Acetyl-D-glucosamine(anhydrous)N-Acetylmuramic acid [periplasm] + H+ [periplasm] → N-Acetyl-D-glucosamine(anhydrous)N-Acetylmuramic acid [cytosol] + H+ [cytosol]
   Genes: WP_018863250.1

9. N-Acetyl-D-glucosamine(anhydrous)N-Acetylmuramyl beta -1,4-N-acetylglucosaminidase (AGMH)
   N-Acetyl-D-glucosamine(anhydrous)N-Acetylmuramic acid + H2O → N-Acetyl-D-glucosamine + 1,6-anhydrous-N-Acetylmuramate  (cytosol)
   Genes: WP_019624222.1 or WP_026340402.1

10. N-acetylglucosamine kinase (ACGAMK), EC 2.7.1.59
   N-Acetyl-D-glucosamine + ATP → N-Acetyl-D-glucosamine 6-phosphate + ADP + H+  (cytosol)

11. 1,6-anhydrous-N-Acetylmuramate kinase (ANHMK)
   1,6-anhydrous-N-Acetylmuramate + ATP + H2O → N-acetylmuramate 6-phosphate + ADP + H+  (cytosol)
   Genes: WP_019624618.1

12. GlcNAc-anhMurNAc tetrapeptide transport in via proton symport (periplasm) (AGM4Pt2pp)
   N-Acetyl-D-glucosamine(anhydrous)N-Acetylmuramyl-tetrapeptide [periplasm] + H+ [periplasm] → N-Acetyl-D-glucosamine(anhydrous)N-Acetylmuramyl-tetrapeptide [cytosol] + H+ [cytosol]
   Genes: WP_018863250.1

13. N-Acetyl-D-glucosamine(anhydrous)N-Acetylmuramyl-tetrapeptide amidase (AGM4PA)
   N-Acetyl-D-glucosamine(anhydrous)N-Acetylmuramyl-tetrapeptide + H2O → L-alanine-D-glutamate-meso-2,6-diaminoheptanedioate-D-alanine + N-Acetyl-D-glucosamine(anhydrous)N-Acetylmuramic acid  (cytosol)
   Genes: WP_018864648.1

14. N-Acetyl-D-glucosamine(anhydrous)N-Acetylmuramyl-tetrapeptide beta -1,4-N-acetylglucosaminidase (AGM4PH)
   N-Acetyl-D-glucosamine(anhydrous)N-Acetylmuramyl-tetrapeptide + H2O → N-Acetyl-D-glucosamine + 1,6-anhydrous-N-Acetylmuramyl-tetrapeptide  (cytosol)
   Genes: WP_019624222.1 or WP_026340402.1

15. Anhydrous-N-Acetylmuramyl-tetrapeptide amidase (AM4PA)
   1,6-anhydrous-N-Acetylmuramyl-tetrapeptide + H2O → L-alanine-D-glutamate-meso-2,6-diaminoheptanedioate-D-alanine + 1,6-anhydrous-N-Acetylmuramate  (cytosol)
   Genes: WP_018864648.1

16. Murein D,D-endopeptidase (murein4px4p) (periplasm) (MDDEP1pp)
   H2O + Two disacharide linked murein units, tetrapeptide corsslinked tetrapeptide (A2pm->D-ala) (middle of chain) → Two linked disacharide tetrapeptide murein units (uncrosslinked, middle of chain)  (periplasm)
   Genes: WP_020008808.1

17. Murein lytic transglycosylase (murein4p4p) (periplasm) (MLTGY1pp)
   Two linked disacharide tetrapeptide murein units (uncrosslinked, middle of chain) → 2 N-Acetyl-D-glucosamine(anhydrous)N-Acetylmuramyl-tetrapeptide  (periplasm)
   Genes: WP_018863560.1 or WP_018865289.1 or WP_019025620.1 or WP_019623436.1 or WP_019624498.1

18. Murein L,D-endopeptidase (murein5px3p) (periplasm) (MLDEP2pp)
   H2O + Two disacharide linked murein units, pentapeptide corsslinked tripeptide (A2pm->A2pm) (middle of chain) → Two linked disacharide pentapeptide and tripeptide murein units (uncrosslinked, middle of chain)  (periplasm)
   Genes: WP_018863144.1 or WP_018864702.1 or WP_019623761.1 or WP_019624201.1 or WP_019624257.1 or WP_019624310.1 or WP_019624316.1 or WP_051075148.1

19. Murein lytic transglycosylase (murein4p3p) (periplasm) (MLTGY2pp)
   Two linked disacharide tetrapeptide and tripeptide murein units (uncrosslinked, middle of chain) → N-Acetyl-D-glucosamine(anhydrous)N-Acetylmuramyl-tripeptide + N-Acetyl-D-glucosamine(anhydrous)N-Acetylmuramyl-tetrapeptide  (periplasm)
   Genes: WP_018863560.1 or WP_018865289.1 or WP_019025620.1 or WP_019623436.1 or WP_019624498.1

20. N-Acetyl-D-glucosamine(anhydrous)N-Acetylmuramyl-tripeptide amidase (periplasm) (AGM3PApp)
   N-Acetyl-D-glucosamine(anhydrous)N-Acetylmuramyl-tripeptide + H2O → L-alanine-D-glutamate-meso-2,6-diaminoheptanedioate + N-Acetyl-D-glucosamine(anhydrous)N-Acetylmuramic acid  (periplasm)
   Genes: WP_018865284.1

21. Tripeptide (LalaDgluMdap) transport via ABC system (periplasm) (3PEPTabcpp)
   ATP [cytosol] + H2O [cytosol] + L-alanine-D-glutamate-meso-2,6-diaminoheptanedioate [periplasm] → L-alanine-D-glutamate-meso-2,6-diaminoheptanedioate [cytosol] + ADP [cytosol] + H+ [cytosol] + Phosphate [cytosol]

22. UDP-N-acetylmuramate:L-alanyl-gamma-D-glutamyl-meso-diaminopimelate ligase (UM3PL)
   L-alanine-D-glutamate-meso-2,6-diaminoheptanedioate + ATP + UDP-N-acetylmuramate → ADP + H+ + Phosphate + UDP-N-acetylmuramoyl-L-alanyl-D-gamma-glutamyl-meso-2,6-diaminopimelate  (cytosol)
   Genes: WP_019624918.1

23. GlcNAc-anhMurNAc tripeptide transport in via proton symport (periplasm) (AGM3Pt2pp)
   N-Acetyl-D-glucosamine(anhydrous)N-Acetylmuramyl-tripeptide [periplasm] + H+ [periplasm] → N-Acetyl-D-glucosamine(anhydrous)N-Acetylmuramyl-tripeptide [cytosol] + H+ [cytosol]
   Genes: WP_018863250.1

24. N-Acetyl-D-glucosamine(anhydrous)N-Acetylmuramyl-tripeptide amidase (AGM3PA)
   N-Acetyl-D-glucosamine(anhydrous)N-Acetylmuramyl-tripeptide + H2O → L-alanine-D-glutamate-meso-2,6-diaminoheptanedioate + N-Acetyl-D-glucosamine(anhydrous)N-Acetylmuramic acid  (cytosol)
   Genes: WP_018864648.1

25. N-Acetyl-D-glucosamine(anhydrous)N-Acetylmuramyl-tripeptide beta -1,4-N-acetylglucosaminidase (AGM3PH)
   N-Acetyl-D-glucosamine(anhydrous)N-Acetylmuramyl-tripeptide + H2O → N-Acetyl-D-glucosamine + 1,6-anhydrous-N-Acetylmuramyl-tripeptide  (cytosol)
   Genes: WP_019624222.1 or WP_026340402.1

26. Anhydrous-N-Acetylmuramyl-tripeptide amidase (AM3PA)
   1,6-anhydrous-N-Acetylmuramyl-tripeptide + H2O → L-alanine-D-glutamate-meso-2,6-diaminoheptanedioate + 1,6-anhydrous-N-Acetylmuramate  (cytosol)
   Genes: WP_018864648.1

27. Murein lytic transglycosylase (murein3p3p) (periplasm) (MLTGY3pp)
   Two linked disacharide tripeptide murein units (uncrosslinked, middle of chain) → 2 N-Acetyl-D-glucosamine(anhydrous)N-Acetylmuramyl-tripeptide  (periplasm)
   Genes: WP_018863560.1 or WP_018865289.1 or WP_019025620.1 or WP_019623436.1 or WP_019624498.1

Genes: WP_018864648.1, WP_018865284.1, WP_019624222.1, WP_026340402.1, WP_018863250.1, WP_019624618.1, WP_020008808.1, WP_018863144.1, WP_018864702.1, WP_019623761.1, WP_019624201.1, WP_019624257.1, WP_019624310.1, WP_019624316.1, WP_051075148.1, WP_018863560.1, WP_018865289.1, WP_019025620.1, WP_019623436.1, WP_019624498.1, WP_019624918.1